A KEGG organism pathway
Organism: Methylobacterium brachiatum (Prokaryotes > Bacteria > Alphaproteobacteria > Methylobacterium)
The steps and any description are KEGG's general ones. This genome's genes are matched to them by orthology.
Only part of this genome's gene assignments is listed here.

Reactions:
* Uracil => (Z)-3-Ureidoacrylate peracid. Uracil + Reduced FMN + Oxygen <=> (Z)-3-Ureidoacrylate peracid + FMN (R09936, EC 1.14.99.46). Catalysed by pyrimidine oxygenase: rutA (EBB05_06805).
* (Z)-3-Ureidoacrylate peracid => (Z)-3-Peroxyaminoacrylate. (Z)-3-Ureidoacrylate peracid + H2O <=> (Z)-3-Peroxyaminoacrylate + Carbamate (R09947, EC 3.5.1.110). Catalysed by ureidoacrylate peracid hydrolase: rutB (EBB05_06810).
* UMP => Uridine. UMP + H2O <=> Uridine + Orthophosphate (R00963, EC 3.1.3.5). Catalysed by 5'/3'-nucleotidase: surE (EBB05_09840).
* dUMP => Deoxyuridine. dUMP + H2O <=> Deoxyuridine + Orthophosphate (R02102, EC 3.1.3.5). Catalysed by 5'/3'-nucleotidase: surE.
* Deoxyuridine <=> Uracil. Deoxyuridine + Orthophosphate <=> Uracil + 2-Deoxy-D-ribose 1-phosphate (R02484, EC 2.4.2.4). Catalysed by thymidine phosphorylase: deoA (EBB05_23330).
* dTMP => Thymidine. dTMP + H2O <=> Thymidine + Orthophosphate (R01569, EC 3.1.3.5). Catalysed by 5'/3'-nucleotidase: surE.
* Thymidine <=> Thymine + 2-Deoxy-D-ribose 1-phosphate. Thymidine + Orthophosphate <=> Thymine + 2-Deoxy-D-ribose 1-phosphate (R01570, EC 2.4.2.4). Catalysed by thymidine phosphorylase: deoA.
* Ureidoacrylate => Aminoacrylate + Carbamate. Ureidoacrylate + H2O <=> Aminoacrylate + Carbamate (R09980, EC 3.5.1.110). Catalysed by ureidoacrylate peracid hydrolase: rutB.
* CMP => Cytidine. CMP + H2O <=> Cytidine + Orthophosphate (R00511, EC 3.1.3.5). Catalysed by 5'/3'-nucleotidase: surE.
* dCMP => Deoxycytidine. dCMP + H2O <=> Deoxycytidine + Orthophosphate (R01664, EC 3.1.3.5). Catalysed by 5'/3'-nucleotidase: surE.
* 3'-UMP => Uridine. 3'-UMP + H2O <=> Uridine + Orthophosphate (R01877, EC 3.1.3.6). Catalysed by 5'/3'-nucleotidase: surE.
* 3'-CMP => Cytidine. 3'-CMP + H2O <=> Cytidine + Orthophosphate (R02370, EC 3.1.3.6). Catalysed by 5'/3'-nucleotidase: surE.

This pathway is Pyrimidine metabolism - Methylobacterium brachiatum.
KEGG pathway mbrc00240
Class: Metabolism > Nucleotide metabolism
